# Cysteine and methionine metabolism - Loa loa (eye worm)
KEGG pathway loa00270
Organism: Loa loa (eye worm) (Eukaryotes > Animals > other Ecdysozoa > Nematodes)
Projected from a reference pathway through KEGG orthologs, so not all of it need apply to this organism.
Class: Metabolism > Amino acid metabolism

Cysteine and methionine are sulfur-containing amino acids. Cysteine is synthesized from serine through different pathways in different organism groups. In bacteria and plants, cysteine is converted from serine (via acetylserine) by transfer of hydrogen sulfide. In animals, methionine-derived homocysteine is used as sulfur source and its condensation product with serine (cystathionine) is converted to cysteine. Cysteine is metabolized to pyruvate in multiple routes. Methionine is an essential amino acid, which animals cannot synthesize. In bacteria and plants, methionine is synthesized from aspartate. S-Adenosylmethionine (SAM), synthesized from methionine and ATP, is a methyl group donor in many important transfer reactions including DNA methylation for regulation of gene expression. SAM may also be used to regenerate methionine in the methionine salvage pathway.

Cysteine biosynthesis, homocysteine + serine => cysteine (module M00338, complete in this genome):
1. L-Serine + L-Homocysteine => L-Cystathionine. L-Serine + L-Homocysteine <=> L-Cystathionine + H2O (R01290, EC 4.2.1.22). Catalysed by cystathionine beta-synthase: LOAG_04327.
2. L-Cystathionine <=> L-Cysteine. L-Cystathionine + H2O <=> L-Cysteine + Ammonia + 2-Oxobutanoate (R01001, EC 4.4.1.1). Catalysed by cystathionine gamma-lyase: LOAG_10544.

Methionine degradation (module M00035, partly present):
1. L-Methionine => S-Adenosyl-L-methionine. Orthophosphate + Diphosphate + S-Adenosyl-L-methionine <=> ATP + L-Methionine + H2O (R00177, EC 2.5.1.6). Catalysed by S-adenosylmethionine synthetase: LOAG_06217.
2. S-Adenosyl-L-methionine => S-Adenosyl-L-homocysteine. Reaction R04858. No gene is listed for this step.
3. S-Adenosyl-L-homocysteine => L-Homocysteine. S-Adenosyl-L-homocysteine + H2O <=> Adenosine + L-Homocysteine (R00192, EC 3.13.2.1). Catalysed by adenosylhomocysteinase: LOAG_04848.
4. L-Serine + L-Homocysteine => L-Cystathionine. Reaction R01290 (LOAG_04327), as in step 1 of module M00338.

Further reactions:
S-Adenosyl-L-methionine => S-Adenosylmethioninamine. S-Adenosyl-L-methionine + H+ <=> S-Adenosylmethioninamine + CO2 (R00178, EC 4.1.1.50). Catalysed by S-adenosylmethionine decarboxylase: LOAG_06310.
S-Adenosylmethioninamine => 5'-Methylthioadenosine. S-Adenosylmethioninamine + Putrescine <=> 5'-Methylthioadenosine + Spermidine (R01920, EC 2.5.1.16). Catalysed by spermidine synthase: LOAG_01004.
5'-Methylthioadenosine => S-Methyl-5-thio-D-ribose 1-phosphate. 5'-Methylthioadenosine + Orthophosphate <=> Adenine + S-Methyl-5-thio-D-ribose 1-phosphate (R01402, EC 2.4.2.28). Catalysed by 5'-methylthioadenosine phosphorylase: LOAG_01831.
1,2-Dihydroxy-5-(methylthio)pent-1-en-3-one => 4-Methylthio-2-oxobutanoic acid. 1,2-Dihydroxy-5-(methylthio)pent-1-en-3-one + Oxygen <=> 4-Methylthio-2-oxobutanoic acid + Formate (R07364, EC 1.13.11.54). Catalysed by 1,2-dihydroxy-3-keto-5-methylthiopentene dioxygenase: LOAG_07346.
4-Methylthio-2-oxobutanoic acid => L-Methionine. 4-Methylthio-2-oxobutanoic acid + L-Glutamate <=> L-Methionine + 2-Oxoglutarate (R07396, EC 2.6.1.5). Catalysed by tyrosine aminotransferase: LOAG_03223.
L-Cystathionine => L-Homocysteine. L-Cystathionine + H2O <=> L-Homocysteine + Ammonia + Pyruvate (R01286, EC 4.4.1.13). Catalysed by kynurenine---oxoglutarate transaminase / cysteine-S-conjugate beta-lyase / glutamine---phenylpyruvate transaminase: LOAG_06544.
1,2-Dihydroxy-5-(methylthio)pent-1-en-3-one => 3-(Methylthio)propanoate. 1,2-Dihydroxy-5-(methylthio)pent-1-en-3-one + Oxygen <=> 3-(Methylthio)propanoate + Formate + CO (R07363, EC 1.13.11.53). Catalysed by 1,2-dihydroxy-3-keto-5-methylthiopentene dioxygenase: LOAG_07346.
L-Homocysteine => L-Methionine. S-Methyl-L-methionine + L-Homocysteine <=> 2 L-Methionine (R11063, EC 2.1.1.10). Catalysed by homocysteine S-methyltransferase: LOAG_05038.
2-Oxobutanoate <=> (S)-2-Aminobutanoate. (S)-2-Aminobutanoate + 2-Oxoglutarate <=> 2-Oxobutanoate + L-Glutamate (R10991, EC 2.6.1.42). Catalysed by branched-chain amino acid aminotransferase: LOAG_04874.
(S)-2-Aminobutanoate => gamma-L-Glutamyl-L-2-aminobutyrate. ATP + L-Glutamate + (S)-2-Aminobutanoate <=> ADP + Orthophosphate + gamma-L-Glutamyl-L-2-aminobutyrate (R10993, EC 6.3.2.2). Catalysed by glutamate---cysteine ligase catalytic subunit: LOAG_06492; glutamate---cysteine ligase regulatory subunit: LOAG_04160.
gamma-L-Glutamyl-L-2-aminobutyrate => Ophthalmate. ATP + gamma-L-Glutamyl-L-2-aminobutyrate + Glycine <=> ADP + Orthophosphate + Ophthalmate (R10994, EC 6.3.2.3). Catalysed by glutathione synthase: LOAG_07041.
L-Cysteine <=> Pyruvate. L-Cysteine + H2O <=> Hydrogen sulfide + Pyruvate + Ammonia (R00782, EC 4.4.1.1, 4.4.1.13). Catalysed by kynurenine---oxoglutarate transaminase / cysteine-S-conjugate beta-lyase / glutamine---phenylpyruvate transaminase: LOAG_06544; cystathionine gamma-lyase: LOAG_10544.
3-Sulfino-L-alanine => 3-Sulfinylpyruvate. 3-Sulfino-L-alanine + 2-Oxoglutarate <=> 3-Sulfinylpyruvate + L-Glutamate (R02619, EC 2.6.1.1). Catalysed by aspartate aminotransferase, cytoplasmic: LOAG_10955.
Mercaptopyruvate => 3-Mercaptolactate. 3-Mercaptolactate + NAD+ <=> Mercaptopyruvate + NADH + H+ (R03104, EC 1.1.1.27). Catalysed by L-lactate dehydrogenase: LOAG_12271.
Mercaptopyruvate => Pyruvate. Mercaptopyruvate + Thioredoxin <=> Hydrogen sulfide + Pyruvate + Thioredoxin disulfide (R03105, EC 2.8.1.2). Catalysed by thiosulfate/3-mercaptopyruvate sulfurtransferase: LOAG_16344, LOAG_17110.
L-Cysteine <=> Mercaptopyruvate. L-Cysteine + 2-Oxoglutarate <=> Mercaptopyruvate + Glutamate (R00896, EC 2.6.1.1). Catalysed by aspartate aminotransferase, cytoplasmic: LOAG_10955.
L-Cysteate <=> 3-Sulfopyruvate. L-Cysteate + 2-Oxoglutarate <=> 3-Sulfopyruvate + L-Glutamate (R02433, EC 2.6.1.1). Catalysed by aspartate aminotransferase, cytoplasmic: LOAG_10955.
L-Cystine => Thiocysteine. L-Cystine + H2O <=> Pyruvate + Ammonia + Thiocysteine (R02408, EC 4.4.1.1, 4.4.1.13). Catalysed by kynurenine---oxoglutarate transaminase / cysteine-S-conjugate beta-lyase / glutamine---phenylpyruvate transaminase: LOAG_06544; cystathionine gamma-lyase: LOAG_10544.
3-Phosphonooxypyruvate <=> 3-Phospho-D-glycerate. 3-Phospho-D-glycerate + NAD+ <=> 3-Phosphonooxypyruvate + NADH + H+ (R01513, EC 1.1.1.95). Catalysed by D-3-phosphoglycerate dehydrogenase / 2-oxoglutarate reductase: LOAG_05547.
(2R)-3-Sulfolactate <=> 3-Sulfopyruvate. (2R)-3-Sulfolactate + NAD+ <=> 3-Sulfopyruvate + NADH + H+ (R07136, EC 1.1.1.37). Catalysed by malate dehydrogenase: LOAG_10359; malate dehydrogenase: LOAG_02046.

Compounds on the reference map, across all species:
S-Adenosyl-L-methionine; S-Adenosyl-L-homocysteine; Pyruvate; L-Alanine; L-Aspartate; Glutathione; Sulfate; L-Serine; L-Methionine; Sulfite; L-Cysteine; 2-Oxobutanoate; L-Homocysteine; 5'-Methylthioadenosine; 3-Phospho-D-glycerate; L-Homoserine; Hydrogen sulfide; Methanethiol; L-Aspartate 4-semialdehyde; L-Cystine; L-Cysteate; 3-Sulfino-L-alanine; D-Cysteine; Mercaptopyruvate; O-Acetyl-L-serine; O-Phospho-L-serine; O-Acetyl-L-homoserine; O-Succinyl-L-homoserine; S-Adenosylmethioninamine; 4-Methylthio-2-oxobutanoic acid; 1-Aminocyclopropane-1-carboxylate; L-Homocystine; Thiocysteine; Dehydroalanine; L-Cystathionine; (S)-2-Aminobutanoate; L-Methionine S-oxide; 4-Phospho-L-aspartate; 5-Methylthio-D-ribose; N-Formylmethionine; 3-Phosphonooxypyruvate; S-Inosyl-L-homocysteine; S-Ribosyl-L-homocysteine; S-Methyl-5-thio-D-ribose 1-phosphate; S-Methyl-5-thio-D-ribulose 1-phosphate; Nicotianamine; Aminoacyl-L-methionine; S-Glutathionyl-L-cysteine; 3-Sulfinylpyruvate; 3-Sulfopyruvate; 3-Mercaptolactate; S-Sulfo-L-cysteine; Ethylene; 3-(Methylthio)propanoate; Sulfur dioxide; 1-Deoxy-D-xylulose 5-phosphate; HSO3-; (S)-3-Sulfolactate; (2R)-3-Sulfolactate; 1,2-Dihydroxy-5-(methylthio)pent-1-en-3-one; 2,3-Diketo-5-methylthiopentyl-1-phosphate; 2-Hydroxy-3-keto-5-methylthiopentenyl-1-phosphate; N-Acyl-L-homoserine lactone; 5'-S-Methyl-5'-thioinosine; gamma-L-Glutamyl-L-2-aminobutyrate; Ophthalmate; S-Methyl-1-thio-D-xylulose 5-phosphate

Modules complete in this genome:
Cysteine biosynthesis, homocysteine + serine => cysteine (M00338)

Related pathways:
Glycolysis / Gluconeogenesis; Alanine, aspartate and glutamate metabolism; Glycine, serine and threonine metabolism; Valine, leucine and isoleucine biosynthesis; Taurine and hypotaurine metabolism; Glutathione metabolism; Pyruvate metabolism; Propanoate metabolism; Pantothenate and CoA biosynthesis; Terpenoid backbone biosynthesis; Sulfur metabolism
